AGORA2 Pseudomonas alcaliphila 34: Pentose and glucuronate interconversions
Organism: Pseudomonas alcaliphila 34
9 reactions and 10 genes.
Reactions are grouped by the subsystem they have in other AGORA2 strains.

1. 2,5-dioxopentanoate:NADP+ 5-oxidoreductase, EC 1.2.1.3, 1.2.1.26
   2,5-Dioxopentanoate + H2O + NADP+ <-> 2-Oxoglutarate + 2 H+ + NADPH  (cytoplasm)
   Genes: g.25866.CDS.1783
   MetaNetX MNXR5727

2. arabinose-5-phosphate isomerase, EC 5.3.1.13
   D-ribulose 5-phosphate(2-) <-> D-Arabinose 5-phosphate  (cytoplasm)
   Genes: g.25866.CDS.4489
   MetaNetX MNXR300

3. L-arabinose isomerase, EC 5.3.1.4
   L-arabinose <-> L-Ribulose  (cytoplasm)
   Genes: g.25866.CDS.3916
   MetaNetX MNXR5440

4. D ribose aldose ketose isomerase
   D-ribose <-> D-ribulose  (cytoplasm)
   Genes: g.25866.CDS.2454
   MetaNetX MNXR71594

5. ATP:D-ribulose-5-phosphate 1-phosphotransferase, EC 2.7.1.19
   ATP + D-ribulose 5-phosphate(2-) <-> ADP + H+ + D-Ribulose 1,5-bisphosphate  (cytoplasm)
   Genes: g.25866.CDS.2712 or g.25866.CDS.3691
   MetaNetX MNXR8268

6. L-ribulose-5-phosphate 3-epimerase
   L-Ribulose 5-phosphate <-> L-Xylulose 5-phosphate  (cytoplasm)
   Genes: 1248438.3.968_38.peg
   MetaNetX MNXR5347

7. Rhamnulose-1-phosphate aldolase (xylulose-1-phosphate), EC 4.1.2.19
   L-Xylulose 1-phosphate -> Dihydroxyacetone phosphate + glycolaldehyde  (cytoplasm)
   Genes: g.25866.CDS.3960
   MetaNetX MNXR55400

8. UDPglucoseNAD+ oxidoreductase, EC 1.1.1.22
   H2O + 2 NAD+ + UDPglucose <-> 3 H+ + 2 NADH + UDP-D-glucuronate  (cytoplasm)
   Genes: g.25866.CDS.2799
   MetaNetX MNXR70030

9. xylose isomerase, EC 5.3.1.5
   aldehydo-D-xylose <-> D-xylulose  (cytoplasm)
   Genes: g.25866.CDS.462
   MetaNetX MNXR93714

Genes: g.25866.CDS.1783, g.25866.CDS.4489, g.25866.CDS.3916, g.25866.CDS.2454, g.25866.CDS.2712, g.25866.CDS.3691, 1248438.3.968_38.peg, g.25866.CDS.3960, g.25866.CDS.2799, g.25866.CDS.462